# Pag.B01G000853.1.v3.1
Organism: Populus alba x Populus glandulosa

Ligands in cell-cell communication lists:
1. Pag.A02G000650.1.v3.1: listed by PlantPhoneDB; from orthologs
2. Pag.A02G000653.1.v3.1: listed by PlantPhoneDB; from orthologs
3. Pag.B09G001645.1.v3.1: listed by PlantPhoneDB; from orthologs
4. Pag.B14G001416.1.v3.1: listed by PlantPhoneDB; from orthologs